MapMan bin: Chromatin organisation > post-translational histone modification > histone deacetylation
Species: Anthoceros agrestis
Database: MapMan bin assignment (PLAZA 5.0)
Identifier: 12.3.2
Parent bin: Chromatin organisation > post-translational histone modification
Child terms with annotated genes: Chromatin organisation > post-translational histone modification > histone deacetylation > HD1 histone deacetylase family (21); Chromatin organisation > post-translational histone modification > histone deacetylation > HD2 histone deacetylase (1); Chromatin organisation > post-translational histone modification > histone deacetylation > SIRTUIN histone deacetylase (2)

Chromatin organisation > post-translational histone modification > histone deacetylation > HD1 histone deacetylase family (21):
AagrBONN_evm.TU.Sc2ySwM_25.2, AagrBONN_evm.TU.Sc2ySwM_185.8, AagrBONN_evm.TU.Sc2ySwM_228.779, AagrBONN_evm.TU.Sc2ySwM_228.4175, AagrBONN_evm.TU.Sc2ySwM_228.5259, AagrBONN_evm.TU.Sc2ySwM_368.1571, AagrBONN_evm.TU.Sc2ySwM_351.4, AagrBONN_evm.TU.Sc2ySwM_117.832, AagrBONN_evm.TU.Sc2ySwM_369.400, AagrBONN_evm.TU.Sc2ySwM_228.5508, AagrBONN_evm.TU.Sc2ySwM_362.209, AagrBONN_evm.TU.Sc2ySwM_228.2555, AagrBONN_evm.TU.Sc2ySwM_368.1186, AagrBONN_evm.TU.Sc2ySwM_362.2206, AagrBONN_evm.TU.Sc2ySwM_228.426, AagrBONN_evm.TU.Sc2ySwM_228.3670, AagrBONN_evm.TU.Sc2ySwM_203.1, AagrBONN_evm.TU.Sc2ySwM_186.2, AagrBONN_evm.TU.Sc2ySwM_351.7, AagrBONN_evm.TU.Sc2ySwM_117.1814, AagrBONN_evm.TU.Sc2ySwM_117.1119

Chromatin organisation > post-translational histone modification > histone deacetylation > HD2 histone deacetylase (1):
- AagrBONN_evm.TU.Sc2ySwM_368.3222

Chromatin organisation > post-translational histone modification > histone deacetylation > SIRTUIN histone deacetylase (2):
AagrBONN_evm.TU.Sc2ySwM_228.570, AagrBONN_evm.TU.Sc2ySwM_362.1427
